Organism: Prochlorothrix hollandica PCC 9006 = CALU 1027. Proteins placed by automatic annotation (unreviewed entries).

Other members. Genes: PROH_02900 (A0A0M2PYV1)

Pathway: protein glycosylation (protein modification) in Prochlorothrix hollandica PCC 9006 = CALU 1027.
